Purine nucleoside salvage in Aquimarina intermedia

Class: Purine metabolism. Proteins placed by automatic annotation (unreviewed entries).

Other members. Genes: BD809_101412 (A0A5S5CFY1)
